RNA degradation - Spodoptera litura (tobacco cutworm)
KEGG pathway sliu03018
Organism: Spodoptera litura (tobacco cutworm) (Eukaryotes > Animals > Insects > Lepidoptera)
The steps and any description are KEGG's general ones. This genome's genes are matched to them by orthology.
Class: Genetic Information Processing > Folding, sorting and degradation

The correct processing, quality control and turnover of cellular RNA molecules are critical to many aspects in the expression of genetic information. In eukaryotes, two major pathways of mRNA decay exist and both pathways are initiated by poly(A) shortening of the mRNA. In the 5' to 3' pathway, this is followed by decapping which then permits the 5' to 3' exonucleolytic degradation of transcripts. In the 3' to 5' pathway, the exosome, a large multisubunit complex, plays a key role. The exosome exists in archaeal cells, too. In bacteria, endoribonuclease E, a key enzyme involved in RNA decay and processing, organizes a protein complex called degradosome. RNase E or R interacts with the phosphate-dependent exoribonuclease polynucleotide phosphorylase, DEAD-box helicases, and additional factors in the RNA-degrading complex.

## Interactions and regulation (reference wiring, genes placed by orthology)
Key: -> activation, -| inhibition, => induced expression, =| repressed expression, --- binding, -+- dissociation, ..> indirect effect, -/- lost interaction, ... state change.
PAN2 --- PAN3
Pabp --- Tob
Pabp -> PAN3 (binding/association)
Pabp -> 111358269 [CNOT7_8]/111358596 [CNOT7_8]

## Genes
Dcps (111357993): m7GpppX diphosphatase [K12584; EC 3.6.1.59]
Csl4 (111357309): exosome complex component CSL4 [K07573]
Rrp4 (111362780): exosome complex component RRP4 [K03679]
Rrp40 (111365056): exosome complex component RRP40 [K03681]
111358419: exosome complex component RRP43-like [K12586]
111350888: exosome complex component MTR3 isoform X1 [K12587]
Rrp42 (111353573): exosome complex component RRP42 [K12589]
Ski6 (111364606): exosome complex component RRP41 [K11600]
Rrp46 (111350444): exosome complex component RRP46 [K12590]
111358198: putative mediator of RNA polymerase II transcription subunit 26 [K03678]
Dis3 (111355600): exosome complex exonuclease RRP44 [K12585; EC 3.1.13.-]
Rrp6 (111360858): exosome component 10 isoform X1 [K12591; EC 3.1.13.-]
111356510: nuclear nucleic acid-binding protein C1D-like [K12592]
LOC111352464 (111352464): M-phase phosphoprotein 6 [K12593]
111351130: non-canonical poly(A) RNA polymerase protein Trf4-1-like [K03514; EC 2.7.7.19]
Mtr4 (111353159): superkiller viralicidic activity 2-like 2 [K12598; EC 5.6.2.6]
tst (111350304): helicase SKI2W [K12599; EC 5.6.2.6]
111351578: tetratricopeptide repeat protein 37 [K12600]
LOC111355031 (111355031): WD repeat-containing protein 61-like [K12602]
LOC111355186 (111355186): WD repeat-containing protein 61-like [K12602]
twin (111356176): CCR4-NOT transcription complex subunit 6 [K12603; EC 3.1.13.4]
Not1 (111360666): CCR4-NOT transcription complex subunit 1 isoform X1 [K12604]
Rga (111348851): regulator of gene activity isoform X1 [K12605]
Not3 (111364992): CCR4-NOT transcription complex subunit 3 isoform X1 [K12580]
Cnot4 (111364484): uncharacterized protein LOC111364484 isoform X1 [K10643; EC 2.3.2.27]
111358269: CCR4-NOT transcription complex subunit 7-like isoform X1 [K12581]
111358596: CCR4-NOT transcription complex subunit 7 isoform X1 [K12581]
Rcd-1 (111348670): CCR4-NOT transcription complex subunit 9 isoform X1 [K12606]
111360263: CCR4-NOT transcription complex subunit 10 [K12607]
Rhau (111353719): ATP-dependent RNA helicase DHX36-like [K14442; EC 5.6.2.6]
111352062: pre-piRNA 3'-exonuclease trimmer-like [K01148; EC 3.1.13.4]
Parn (111359349): poly(A)-specific ribonuclease PARN-like isoform X1 [K01148; EC 3.1.13.4]
Tob (111351725): protein Tob1 [K14443]
Pabp (111352978): polyadenylate-binding protein 1-A [K13126]
PAN2 (111365066): PAN2-PAN3 deadenylation complex catalytic subunit PAN2 [K12571; EC 3.1.13.4]
PAN3 (111360525): PAN2-PAN3 deadenylation complex subunit PAN3 isoform X1 [K12572]
DCP1 (111347800): mRNA-decapping enzyme 1A isoform X1 [K12611; EC 3.-.-.-]
DCP2 (111355198): m7GpppN-mRNA hydrolase [K12613; EC 3.6.1.62]
me31B (111361896): putative ATP-dependent RNA helicase me31b [K12614; EC 5.6.2.7]
Ge-1 (111352206): enhancer of mRNA-decapping protein 4 [K12616]
111354699: uncharacterized protein LOC111354699 [K12617]
pcm (111349156): 5'-3' exoribonuclease 1-like [K12618; EC 3.1.13.-]
Rat1 (111350244): 5'-3' exoribonuclease 2 homolog [K12619; EC 3.1.13.-]
LSm1 (111357550): U6 snRNA-associated Sm-like protein LSm1 [K12620]
111354820: U6 snRNA-associated Sm-like protein LSm2 [K12621]
LSm3 (111353811): U6 snRNA-associated Sm-like protein LSm3 [K12622]
111361815: U6 snRNA-associated Sm-like protein LSm4 [K12623]
111359718: U6 snRNA-associated Sm-like protein LSm5 [K12624]
111364837: U6 snRNA-associated Sm-like protein LSm6 [K12625]
LSm7 (111353913): U6 snRNA-associated Sm-like protein LSm7 isoform X1 [K12626]
111356271: U6 snRNA-associated Sm-like protein LSm8 [K12627]
Eno (111347932): enolase isoform X1 [K01689; EC 4.2.1.11]
111361046: enolase-like [K01689; EC 4.2.1.11]
PNPase (111350669): polyribonucleotide nucleotidyltransferase 1, mitochondrial [K00962; EC 2.7.7.8]
Pfk (111353109): ATP-dependent 6-phosphofructokinase isoform X1 [K00850; EC 2.7.1.11]
Hsc70-5 (111351267): heat shock 70 kDa protein cognate 5 [K04043]
111350715: 63 kDa chaperonin, mitochondrial-like [K04077; EC 5.6.1.7]
111353703: 60 kDa heat shock protein, mitochondrial-like [K04077; EC 5.6.1.7]
